Organism: Micromonospora narathiwatensis. Proteins placed by automatic annotation (unreviewed entries).

Sub-pathway: ppGpp from GTP
Step 1 of 2: GTP diphosphokinase (EC 2.7.6.5). Genes: GA0070621_0784 (A0A1A8Z7L1)
  GTP + ATP = guanosine 3'-diphosphate 5'-triphosphate + AMP [RHEA:22088]

Pathway: ppGpp biosynthesis (purine metabolism) in Micromonospora narathiwatensis.
